# Protein homeostasis > protein quality control > ER Quality Control (ERQC) machinery > BiP chaperone system > nucleotide exchange factor (Sil1)

Organism: Oryza sativa ssp. indica
Source: MapMan bin assignment (PLAZA 5.0)

Genes assigned to this bin (1):
- OsR498G0917790500.01

Identifier: 19.1.1.2.6
Parent bin: Protein homeostasis > protein quality control > ER Quality Control (ERQC) machinery > BiP chaperone system
